Carbohydrate-active enzymes of one genome, by CAZy family (locus or protein name [GenBank protein]).
Glycoside Hydrolases (GH) in 37 proteins; GlycosylTransferases (GT) in 130 proteins; Carbohydrate Esterases (CE) in 9 proteins; Carbohydrate-Binding Modules (CBM) in 8 proteins

GH1
  K9N68_17905 (fragment) [UBF29594.1]
  K9N68_28815 [UBF25534.1]
  K9N68_17910 (fragment) [UBF23648.1]
GH3
  K9N68_03295 [UBF27020.1]
  K9N68_02460 [UBF26871.1]
GH8
  K9N68_23925 (fragment) [UBF24696.1]
GH13
  K9N68_35955 [UBF30573.1]
  K9N68_08570 [UBF27934.1]
  K9N68_25395 (fragment) [UBF24951.1]
GH13+CBM20
  K9N68_11760 [UBF28484.1]
GH19
  K9N68_38400 [UBF30063.1]
  K9N68_01425 [UBF26694.1]
  K9N68_00810 [UBF26586.1]
  K9N68_22010 [UBF24365.1]
GH23
  K9N68_28750 [UBF25524.1]
GH38
  K9N68_17770 [UBF23625.1]
GH39
  K9N68_04180 (fragment) [UBF27172.1]
GH57
  K9N68_31580 [UBF26027.1]
  K9N68_25035 [UBF24891.1]
GH64
  K9N68_36700 [UBF29770.1]
GH65
  K9N68_24665 (PgmB) [UBF24822.1]
GH77
  K9N68_16925 (MalQ) [UBF29365.1]
GH100
  K9N68_07960 [UBF27829.1]
  K9N68_10585 [UBF28280.1]
  K9N68_21155 [UBF24214.1]
GH102
  K9N68_17320 [UBF29429.1]
GH116
  K9N68_18040 [UBF23673.1]
GH133
  K9N68_14140 [UBF29557.1]
  K9N68_00260 [UBF29745.1]
GH148
  K9N68_25665 [UBF24997.1]
GH176
  K9N68_33900 [UBF26436.1]
GHnc
  K9N68_34450 [UBF30721.1]
  K9N68_16745 [UBF29333.1]
GT1
  K9N68_36460 [UBF30661.1]
  K9N68_32350 (fragment) [UBF26162.1]
  K9N68_05725 (fragment) [UBF27446.1]
GT2
  K9N68_15940 [UBF29191.1]
  K9N68_38620 [UBF30098.1]
  K9N68_35000 [UBF30409.1]
  K9N68_09005 [UBF29514.1]
  K9N68_08845 [UBF27985.1]
  K9N68_04230 [UBF27181.1]
  K9N68_05050 [UBF27327.1]
  K9N68_06990 [UBF27658.1]
  K9N68_11530 [UBF28440.1]
  K9N68_15620 [UBF29133.1]
  K9N68_14765 [UBF28983.1]
  K9N68_05115 [UBF27340.1]
  K9N68_11885 [UBF28508.1]
  K9N68_39185 [UBF30169.1]
  K9N68_33915 [UBF26439.1]
  K9N68_05060 (fragment) [UBF27329.1]
  K9N68_05065 (fragment) [UBF27330.1]
  K9N68_38665 (fragment) [UBF30709.1]
  K9N68_29605 [UBF25670.1]
  K9N68_11560 [UBF28446.1]
  K9N68_15945 [UBF29192.1]
  K9N68_04205 [UBF27177.1]
  K9N68_16245 [UBF29241.1]
  K9N68_37475 [UBF29905.1]
  K9N68_10145 (fragment) [UBF28203.1]
  K9N68_39240 [UBF30713.1]
  K9N68_10150 (fragment) [UBF28204.1]
  K9N68_37105 (fragment) [UBF29831.1]
  K9N68_10020 [UBF28179.1]
  K9N68_08685 [UBF27957.1]
  K9N68_07320 [UBF27717.1]
  K9N68_17190 [UBF29409.1]
  K9N68_15615 [UBF29132.1]
  K9N68_11535 [UBF28441.1]
  K9N68_23470 [UBF24615.1]
  K9N68_28650 [UBF25508.1]
  K9N68_19100 [UBF23858.1]
  K9N68_19750 [UBF23967.1]
  K9N68_24985 [UBF24882.1]
  K9N68_28035 [UBF25408.1]
  K9N68_20865 [UBF24163.1]
  K9N68_24990 [UBF24883.1]
  K9N68_26870 [UBF25208.1]
  K9N68_17570 [UBF23592.1]
  K9N68_25000 [UBF24885.1]
  K9N68_23940 [UBF24699.1]
  K9N68_23870 [UBF24686.1]
GT2+GT2
  K9N68_39280 (fragment) [UBF30715.1]
GT4
  K9N68_04250 [UBF27184.1]
  K9N68_04190 [UBF27174.1]
  K9N68_04220 [UBF27179.1]
  K9N68_05145 [UBF27346.1]
  K9N68_07315 [UBF27716.1]
  K9N68_14770 [UBF28984.1]
  K9N68_29600 (fragment) [UBF25669.1]
  K9N68_31030 [UBF25924.1]
  K9N68_07520 [UBF27753.1]
  K9N68_04215 (fragment) [UBF27178.1]
  K9N68_00515 [UBF26531.1]
  K9N68_36560 [UBF30677.1]
  K9N68_00860 (fragment) [UBF26596.1]
  K9N68_00905 [UBF26605.1]
  K9N68_08810 (fragment) [UBF27978.1]
  K9N68_00440 [UBF26516.1]
  K9N68_00865 (fragment) [UBF26597.1]
  K9N68_14925 [UBF29010.1]
  K9N68_05020 [UBF27321.1]
  K9N68_14805 [UBF28990.1]
  K9N68_07440 [UBF27738.1]
  K9N68_05015 [UBF27320.1]
  K9N68_22450 [UBF29636.1]
  K9N68_07310 [UBF27715.1]
  K9N68_08870 [UBF27990.1]
  K9N68_06885 [UBF27639.1]
  K9N68_08815 [UBF27979.1]
  K9N68_04210 (fragment) [UBF29465.1]
  K9N68_04225 [UBF27180.1]
  K9N68_00495 [UBF26527.1]
  K9N68_29595 (fragment) [UBF29708.1]
  K9N68_15625 [UBF29134.1]
  K9N68_00500 [UBF26528.1]
  K9N68_09910 [UBF28163.1]
  K9N68_08835 [UBF27983.1]
  K9N68_08805 (fragment) [UBF27977.1]
  K9N68_05025 [UBF27322.1]
  K9N68_02590 [UBF26894.1]
  K9N68_14780 (fragment) [UBF28986.1]
  K9N68_20245 [UBF24049.1]
  K9N68_20680 (fragment) [UBF24130.1]
  K9N68_27105 [UBF25249.1]
  K9N68_24660 [UBF24821.1]
  K9N68_24920 [UBF24870.1]
  K9N68_23875 (fragment) [UBF24687.1]
  K9N68_25205 [UBF24921.1]
  K9N68_23880 (fragment) [UBF24688.1]
  K9N68_23885 [UBF24689.1]
GT4+GT4
  K9N68_04195 [UBF27175.1]
GT5
  K9N68_02020 (GlgA) [UBF26794.1]
GT9
  K9N68_00470 (WaaF) [UBF26522.1]
  K9N68_04995 [UBF27316.1]
  K9N68_00510 [UBF26530.1]
GT9+GT9
  K9N68_00455 [UBF26519.1]
GT19
  K9N68_05360 (LpxB) [UBF29473.1]
GT21
  K9N68_09195 [UBF28042.1]
  K9N68_21060 (HpnI) [UBF24196.1]
  K9N68_19110 [UBF23860.1]
GT26
  K9N68_26440 [UBF25139.1]
  K9N68_26050 [UBF25068.1]
GT28
  K9N68_15465 (MurG) [UBF29105.1]
  K9N68_17900 [UBF23647.1]
GT35
  K9N68_09485 (GlgP) [UBF28090.1]
GT39
  K9N68_01805 [UBF26760.1]
GT41
  K9N68_11475 [UBF28430.1]
  K9N68_07430 (fragment) [UBF27736.1]
  K9N68_07415 [UBF27734.1]
  K9N68_07425 (fragment) [UBF27735.1]
  K9N68_02295 [UBF26843.1]
GT51
  K9N68_10405 (PbpC) [UBF28249.1]
  K9N68_28285 [UBF25449.1]
  K9N68_18325 [UBF23724.1]
GT83
  K9N68_02325 (fragment) [UBF26847.1]
  K9N68_02330 (fragment) [UBF26848.1]
GT119
  K9N68_26735 [UBF25185.1]
GT121
  K9N68_15305 [UBF29078.1]
GTnc
  K9N68_29880 [UBF25719.1]
  K9N68_08790 [UBF27974.1]
  K9N68_23865 (fragment) [UBF24685.1]
CE3
  K9N68_31225 (fragment) [UBF25960.1]
  K9N68_31230 (fragment) [UBF25961.1]
  K9N68_26510 [UBF25153.1]
CE3+CBM51
  K9N68_29470 [UBF25647.1]
CE4
  K9N68_06195 [UBF29482.1]
  K9N68_33270 (PuuE) [UBF26318.1]
  K9N68_24475 [UBF24790.1]
CE9
  K9N68_26905 (NagA) [UBF25214.1]
CE11
  K9N68_05375 (LpxC) [UBF27384.1]
CBM48+GH13
  K9N68_08475 (GlgX) [UBF27917.1]
  K9N68_00380 [UBF26505.1]
  K9N68_00375 [UBF26504.1]
  K9N68_27470 (GlgB) [UBF25312.1]
CBM50
  K9N68_15340 [UBF29085.1]
CBM50+CBM50
  K9N68_09020 [UBF28015.1]

Together, these records describe Kovacikia minuta CCNU0001.